One subsystem of Gut microbiome atlas model msp_1370, a genome-scale metabolic model of unclassified RF39 Mollicutes (metagenomic species pangenome msp_1370): 10 reactions.
The model file names no subsystems; reactions are grouped by the subsystem or pathway that their identifiers have in BiGG, VMH, KEGG or MetaCyc, so a group may be only a fragment of its pathway.

reaction | equation | compartment | EC | gene rule | PMID
ATP:NAD+ 2'-phosphotransferase | ATP + NAD -> NADP + ADP | cytosol | 2.7.1.23 | - | -
ATP:nicotinamide-nucleotide adenylyltransferase | ATP + Nicotinamide ribonucleotide <-> NAD + PPi | cytosol | 2.7.7.1, 2.7.7.18 | - | -
L-aspartate oxidase | O2 + L-Aspartate -> H2O2 + H+ + Iminoaspartate | cytosol | 1.4.3.16 | - | -
N-Ribosylnicotinamide:orthophosphate ribosyltransferase | Phosphate + N-Ribosylnicotinamide <-> Nicotinamide + Ribose 1-phosphate | cytosol | 2.4.2.1 | - | -
Nicotinamide amidohydrolase | H2O + Nicotinamide -> NH3 + Niacin | cytosol | 3.5.1.19 | - | -
Nicotinate D-ribonucleotide:pyrophosphate phosphoribosyltransferase | PPi + Nicotinate ribonucleotide <-> H+ + PRPP + Niacin | cytosol | 2.4.2.11 | - | -
Nicotinate D-ribonucleoside:orthophosphate ribosyltransferase | Phosphate + Nicotinate D-ribonucleoside <-> Niacin + Ribose 1-phosphate | cytosol | 2.4.2.1 | - | -
Nicotinamide-D-ribonucleotide amidohydrolase | H2O + Nicotinamide ribonucleotide -> NH3 + Nicotinate ribonucleotide | cytosol | 3.5.1.42 | - | -
ATP:nicotinamide-nucleotide adenylyltransferase | ATP + Nicotinate ribonucleotide <-> PPi + Deamido-NAD | cytosol | 2.7.7.1, 2.7.7.18 | - | -
Deamido-NAD+:L-glutamine amido-ligase (AMP-forming) | H2O + ATP + L-Glutamine + Deamido-NAD -> NAD + PPi + AMP + L-Glutamate | cytosol | 6.3.5.1 | - | -

Subsystem: Nicotinate and nicotinamide metabolism